Lysine biosynthesis in Flavobacterium granuli DSM 19729
Subsystem of EMBL GEMs Flavobacterium granuli DSM 19729, a genome-scale metabolic model of Flavobacterium granuli DSM 19729. It holds 4 reactions and 3 genes.
The model file names no subsystems; reactions are grouped by the subsystem or pathway that their identifiers have in BiGG, VMH, KEGG or MetaCyc, so a group may be only a fragment of its pathway.

reaction | equation | compartment | EC | gene rule | PMID
DHDPRx_r: Dihydrodipicolinate reductase (NADH) reversible | 2,3-Dihydrodipicolinate + H+ + NADH <=> NAD+ + 2,3,4,5-Tetrahydrodipicolinate | cytosol | 1.3.1.26 | WP_072939496.1 | -
THPAT: L-2,3,4,5-tetrahydrodipicolinate N2-acetyltransferase | Acetyl-CoA + H2O + 2,3,4,5-Tetrahydrodipicolinate => CoA + N-Acetyl-L-2-amino-6-oxopimelate | cytosol | 2.3.1.89 | WP_072944302.1 | -
ADAPAT: E N-acetyl-L,L-diaminopimelate aminotransferase | L-Glutamate + N-Acetyl-L-2-amino-6-oxopimelate <=> 2-Oxoglutarate + N6-Acetyl-LL-2,6-diaminoheptanedioate | cytosol | 2.6.1.- | WP_072941553.1 | -
DAPDA: N-acetyl-L,L-diaminopimelate deacetylase | H2O + N6-Acetyl-LL-2,6-diaminoheptanedioate <=> LL-2,6-Diaminoheptanedioate + Acetate | cytosol | 3.5.1.47 | - | -